Pathway: Two-component system - Snodgrassella communis
KEGG pathway scom02020
Organism: Snodgrassella communis (Prokaryotes > Bacteria > Betaproteobacteria > Snodgrassella)
The steps and any description are KEGG's general ones. This genome's genes are matched to them by orthology.
Only part of this genome's gene assignments is listed here.
Class: Environmental Information Processing > Signal transduction

Two-component signal transduction systems enable bacteria to sense, respond, and adapt to changes in their environment or in their intracellular state. Each two-component system consists of a sensor protein-histidine kinase (HK) and a response regulator (RR). In the prototypical two-component pathway, the sensor HK phosphorylates its own conserved His residue in response to a signal(s) in the environment. Subsequently, the phosphoryl group of HK is transferred onto a specific Asp residue on the RR. The activated RR can then effect changes in cellular physiology, often by regulating gene expression. Two-component pathways thus often enable cells to sense and respond to stimuli by inducing changes in transcription.

## Interactions and regulation (reference wiring, genes placed by orthology)
- Key: -> activation, -| inhibition, => induced expression, =| repressed expression, --- binding, -+- dissociation, ..> indirect effect, -/- lost interaction, ... state change.
- Orthophosphate is linked to phoR (relation type not given)
- phoR -> phoB (phosphorylation)
- Nitrate/Nitrite is linked to PYG29_05545 [narX] (relation type not given)
- L-Noradrenaline/L-Adrenaline -> PYG29_09565 [qseC]
- Acetoacetate is linked to atoS (relation type not given)
- Nitrogen is linked to PYG29_10160 [ntrY] (relation type not given)
- PYG29_04070 [pilS] -> rpoN (phosphorylation)
- L-Noradrenaline/L-Adrenaline is linked to PYG29_09565 [qseC] (relation type not given)

## Genes
- PYG29_05565: nitrate reductase subunit alpha [K00370; EC 1.7.5.1, 1.7.99.-]
- narH (PYG29_05570): nitrate reductase subunit beta [K00371; EC 1.7.5.1, 1.7.99.-]
- narI (PYG29_05580): respiratory nitrate reductase subunit gamma [K00374; EC 1.7.5.1, 1.7.99.-]
- cydX (PYG29_08635): cytochrome bd-I oxidase subunit CydX [K00424; EC 7.1.1.7]
- PYG29_08645: cytochrome ubiquinol oxidase subunit I [K00425; EC 7.1.1.7]
- cydB (PYG29_08640): cytochrome d ubiquinol oxidase subunit II [K00426; EC 7.1.1.7]
- PYG29_03025: acetyl-CoA C-acetyltransferase [K00626; EC 2.3.1.9]
- PYG29_03535: acetyl-CoA C-acetyltransferase [K00626; EC 2.3.1.9]
- glnD (PYG29_07530): [protein-PII] uridylyltransferase [K00990; EC 2.7.7.59]
- atoD (PYG29_03015): acetate CoA-transferase subunit alpha [K01034; EC 2.8.3.8, 2.8.3.9]
- atoD (PYG29_03550): acetate CoA-transferase subunit alpha [K01034; EC 2.8.3.8, 2.8.3.9]
- PYG29_03020: 3-oxoacid CoA-transferase subunit B [K01035; EC 2.8.3.8, 2.8.3.9]
- PYG29_03545: 3-oxoacid CoA-transferase subunit B [K01035; EC 2.8.3.8, 2.8.3.9]
- glnA (PYG29_04935): type I glutamate--ammonia ligase [K01915; EC 6.3.1.2]
- PYG29_06665: glutamine synthetase family protein [K01915; EC 6.3.1.2]
- dnaA (PYG29_00005): chromosomal replication initiator protein [K02313]
- PYG29_04070: HAMP domain-containing sensor histidine kinase [K02668; EC 2.7.13.3]
- rpoN (PYG29_03840): RNA polymerase sigma-54 factor [K03092]
- PYG29_08560: DegQ family serine endoprotease [K04771; EC 3.4.21.107]
- phoR (PYG29_10225): phosphate regulon sensor histidine kinase PhoR [K07636; EC 2.7.13.3]
- PYG29_09565: ATP-binding protein [K07645; EC 2.7.13.3]
- phoB (PYG29_10230): two-component system, OmpR family, phosphate regulon response regulator PhoB [K07657]
- PYG29_05545: histidine kinase [K07673; EC 2.7.13.3]
- atoS (PYG29_03530): two-component system sensor histidine kinase AtoS [K07710; EC 2.7.13.3]
- PYG29_03355: dicarboxylate/amino acid:cation symporter [K11103]
- PYG29_08095: TolC family protein [K12340]
- PYG29_10160: ATP-binding protein [K13598; EC 2.7.13.3]
- PYG29_04320: FepA family TonB-dependent siderophore receptor [K19611]
- PYG29_08380: low molecular weight phosphotyrosine protein phosphatase [K25307; EC 3.1.3.48]
